# Chloroalkane and chloroalkene degradation - Tunicatimonas pelagia
KEGG pathway tpel00625
Organism: Tunicatimonas pelagia (Prokaryotes > Bacteria > Bacteroidota > Tunicatimonas)
The steps and any description are KEGG's general ones. This genome's genes are matched to them by orthology.
Class: Metabolism > Xenobiotics biodegradation and metabolism

## Reactions
- Formaldehyde => Formate. Formaldehyde + NAD+ + H2O <=> Formate + NADH + H+ (R00604, EC 1.2.1.46). Catalysed by glutathione-independent formaldehyde dehydrogenase: P0M28_07560.

## Other genes on the map
- P0M28_12275: HAD family phosphatase
